# Lipid metabolism > fatty acid biosynthesis > mitochondrial fatty acid synthase (mtFAS) system > enoyl-ACP reductase (mtER)

Organism: Vaccinium macrocarpon
Source: MapMan bin assignment (PLAZA 5.0)

Genes assigned to this bin (1):
- vmacro14491

Identifier: 5.1.5.7
Parent bin: Lipid metabolism > fatty acid biosynthesis > mitochondrial fatty acid synthase (mtFAS) system
